Organism: Corynebacterium timonense. Proteins placed by automatic annotation (unreviewed entries).

Sub-pathway: L-glutamate 5-semialdehyde from L-glutamate
Step 1 of 2: glutamate 5-kinase (EC 2.7.2.11). Genes: proB (SAMN04488539_0359, A0A1H1LWQ0)
  L-glutamate + ATP = L-glutamyl 5-phosphate + ADP [RHEA:14877]
Step 2 of 2: glutamate-5-semialdehyde dehydrogenase (EC 1.2.1.41). Genes: proA (SAMN04488539_0362, A0A1H1LYB9)
  L-glutamate 5-semialdehyde + phosphate + NADP(+) = L-glutamyl 5-phosphate + NADPH + H(+) [RHEA:19541]

Sub-pathway: L-proline from L-glutamate 5-semialdehyde
Step 1 of 1: pyrroline-5-carboxylate reductase (EC 1.5.1.2). Genes: proC (SAMN04488539_1917, A0A1H1T7R7)
  L-proline + NAD(+) = (S)-1-pyrroline-5-carboxylate + NADH + 2 H(+) [RHEA:14105]
  L-proline + NADP(+) = (S)-1-pyrroline-5-carboxylate + NADPH + 2 H(+) [RHEA:14109]

Pathway: L-proline biosynthesis (amino-acid biosynthesis) in Corynebacterium timonense.
